One subsystem of Corynebacterium-Pseudopelargi (paromita98/RECONSTRUCTION-OF-GENOME-SCALE-METABOLIC-MODEL), a genome-scale metabolic model of Corynebacterium pseudopelargi: 43 reactions and 10 genes.

- H2O + NADP + 2,5-Dioxopentanoate ⇌ 2 H+ + 2-Oxoglutarate + NADPH in the cytosol. 2,5-dioxopentanoate:NADP+ 5-oxidoreductase (EC 1.2.1.26), encoded by NZ_CP033898_1_149869_148412 or NZ_CP033898_1_1668525_1667101 or NZ_CP033898_1_1733882_1732407 or NZ_CP033898_1_1740714_1742144. KEGG R00264; MetaNetX MNXR106443.
- NAD + Ethanol ⇌ H+ + NADH + Acetaldehyde in the cytosol. Ethanol:NAD+ oxidoreductase (EC 1.1.1.1), no gene assigned. KEGG R00754; MetaNetX MNXR95725.
- H2O + NAD + Acetaldehyde → 2 H+ + NADH + Acetate in the cytosol. Acetaldehyde:NAD+ oxidoreductase (EC 1.2.1.5), encoded by NZ_CP033898_1_149869_148412 or NZ_CP033898_1_1668525_1667101 or NZ_CP033898_1_1733882_1732407 or NZ_CP033898_1_1740714_1742144. KEGG R00710; MetaNetX MNXR95749.
- ATP + CoA + Acetate → PPi + H+ + AMP + Acetyl-CoA in the cytosol. Acetate:CoA ligase (AMP-forming) (EC 6.2.1.1), no gene assigned. KEGG R00235; MetaNetX MNXR95413.
- ATP + Acetate → PPi + Acetyl adenylate in the cytosol. ATP:acetate adenylyltransferase (EC 6.2.1.1), no gene assigned. KEGG R00316; MetaNetX MNXR105307.
- CoA + Acetyl adenylate → H+ + AMP + Acetyl-CoA in the cytosol. acetyl adenylate:CoA acetyltransferase (EC 6.2.1.1), no gene assigned. KEGG R00236; MetaNetX MNXR105304.
- 2 H+ + NADH + beta-Alanine ⇌ H2O + NAD + 3-Aminopropanal in the cytosol. 3-aminopropanal:NAD+ oxidoreductase (EC 1.2.1.5), encoded by NZ_CP033898_1_149869_148412 or NZ_CP033898_1_1668525_1667101 or NZ_CP033898_1_1733882_1732407 or NZ_CP033898_1_1740714_1742144. KEGG R00904; MetaNetX MNXR95748.
- NAD + Glycerol ⇌ H+ + NADH + D-Glyceraldehyde in the cytosol. Glycerol:NAD+ oxidoreductase (EC 1.1.1.21, 1.1.1.139), encoded by NZ_CP033898_1_1696358_1695549. KEGG R01036; MetaNetX MNXR95709.
- H2O + NAD + D-Glyceraldehyde → 2 H+ + NADH + Glycerate in the cytosol. D-Glyceraldehyde:NAD+ oxidoreductase (EC 1.2.1.3, 1.1.1.70), encoded by NZ_CP033898_1_149869_148412 or NZ_CP033898_1_1668525_1667101 or NZ_CP033898_1_1733882_1732407 or NZ_CP033898_1_1740714_1742144. KEGG R01752; MetaNetX MNXR100310.
- H2O + NADP + 4-Aminobutanal → 2 H+ + NADPH + GABA in the cytosol. 4-Aminobutyraldehyde:NAD+ oxidoreductase (EC 1.2.1.3, 1.1.1.70), encoded by NZ_CP033898_1_149869_148412 or NZ_CP033898_1_1668525_1667101 or NZ_CP033898_1_1733882_1732407 or NZ_CP033898_1_1740714_1742144. KEGG R01986; MetaNetX MNXR94991.
- NAD + Retinol ⇌ H+ + NADH + Retinal in the cytosol. Retinol:NAD+ oxidoreductase (EC 1.1.1.105), encoded by NZ_CP033898_1_7970_8752. KEGG R02124; MetaNetX MNXR103439.
- H+ + NADH + Propanal ⇌ NAD + Optal in the cytosol. Propane-1,3-diol:NAD+ 1-oxidoreductase (EC 1.1.1.1), no gene assigned. KEGG R02377; MetaNetX MNXR95727.
- H2O + NAD + 4-Aminobutanal → 2 H+ + NADH + GABA in the cytosol. 4-aminobutanal:NAD+ 1-oxidoreductase (EC 1.2.1.3, 1.1.1.70), encoded by NZ_CP033898_1_149869_148412 or NZ_CP033898_1_1668525_1667101 or NZ_CP033898_1_1733882_1732407 or NZ_CP033898_1_1740714_1742144. KEGG R02549; MetaNetX MNXR95191.
- NAD + 2-phenylethanol ⇌ H+ + NADH + alpha-Tolualdehyde in the cytosol. Phenylethylalcohol:NAD+ oxidoreductase (EC 1.1.1.90), no gene assigned. KEGG R02611; MetaNetX MNXR95722.
- H2O + NAD + Indoleacetaldehyde ⇌ 2 H+ + NADH + Indoleacetate in the cytosol. Indole-3-acetaldehyde:NAD+ oxidoreductase (EC 1.2.1.3, 1.1.1.70), encoded by NZ_CP033898_1_149869_148412 or NZ_CP033898_1_1668525_1667101 or NZ_CP033898_1_1733882_1732407 or NZ_CP033898_1_1740714_1742144. KEGG R02678; MetaNetX MNXR95744.
- H2O + NAD + 2-Propyn-1-al ⇌ 2 H+ + NADH + Propynoate in the cytosol. 2-Propyn-1-al:NAD+ oxidoreductase (EC 1.2.1.3, 1.1.1.70), encoded by NZ_CP033898_1_149869_148412 or NZ_CP033898_1_1668525_1667101 or NZ_CP033898_1_1733882_1732407 or NZ_CP033898_1_1740714_1742144. KEGG R02940; MetaNetX MNXR107839.
- 2 H2O + NAD + Glucurone → 3 H+ + NADH + D-Glucarate in the cytosol. D-Glucuronolactone:NAD+ oxidoreductase (EC 1.2.1.3, 1.1.1.70), encoded by NZ_CP033898_1_149869_148412 or NZ_CP033898_1_1668525_1667101 or NZ_CP033898_1_1733882_1732407 or NZ_CP033898_1_1740714_1742144. KEGG R02957; MetaNetX MNXR95753.
- H2O + NAD + 4-Trimethylammoniobutanal ⇌ 2 H+ + NADH + gamma-butyrobetaine in the cytosol. 4-Trimethylammoniobutanal:NAD+ 1-oxidoreductase (EC 1.2.1.47), encoded by NZ_CP033898_1_149884_148424 or NZ_CP033898_1_1668525_1667101 or NZ_CP033898_1_1733825_1732392 or NZ_CP033898_1_1740723_1742165. KEGG R03283; MetaNetX MNXR108074.
- H2O + NAD + Protocatechuatealdehyde ⇌ 2 H+ + NADH + Homoprotocatechuate in the cytosol. 3,4-Dihydroxyphenylacetaldehyde:NAD+ oxidoreductase (EC 1.2.1.29), encoded by NZ_CP033898_1_149869_148412 or NZ_CP033898_1_1668525_1667101 or NZ_CP033898_1_1733882_1732407 or NZ_CP033898_1_1740702_1742135. KEGG R03300; MetaNetX MNXR94831.
- H2O + NAD + 3-Oxo-2-methylpropanoate ⇌ 2 H+ + NADH + Methylmalonate in the cytosol. (S)-Methylmalonate semialdehyde:NAD+ oxidoreductase (EC 1.2.1.3, 1.1.1.70), encoded by NZ_CP033898_1_149869_148412 or NZ_CP033898_1_1668525_1667101 or NZ_CP033898_1_1733882_1732407 or NZ_CP033898_1_1740714_1742144.
- H2O + NAD + Imidazole acetaldehyde ⇌ 2 H+ + NADH + 4-Imidazoleacetate in the cytosol. Imidazole acetaldehyde:NAD+ oxidoreductase (EC 1.2.1.3, 1.1.1.70), encoded by NZ_CP033898_1_149869_148412 or NZ_CP033898_1_1668525_1667101 or NZ_CP033898_1_1733882_1732407 or NZ_CP033898_1_1740714_1742144. KEGG R04065; MetaNetX MNXR95745.
- NAD + Tyrosol ⇌ H+ + NADH + 4-Hydroxyphenylacetaldehyde in the cytosol. 4-Hydroxyphenylethanol:NAD+ oxidoreductase (EC 1.1.1.90), no gene assigned. KEGG R04304; MetaNetX MNXR108795.
- NAD + 5beta-Cholestane-3alpha,7alpha,26-triol ⇌ H+ + NADH + 3alpha,7alpha-Dihydroxy-5beta-cholestan-26-al in the cytosol. rxn03282 (EC 1.1.1.1), no gene assigned. KEGG R04805; MetaNetX MNXR109129.
- H2O + NAD + 3alpha,7alpha-Dihydroxy-5beta-cholestan-26-al ⇌ 2 H+ + NADH + 3alpha,7alpha-Dihydroxy-5beta-cholestanate in the cytosol. 3alpha,7alpha-Dihydroxy-5beta-cholestan-26-al:NAD+ oxidoreductase (EC 1.2.1.3, 1.1.1.70), encoded by NZ_CP033898_1_149869_148412 or NZ_CP033898_1_1668525_1667101 or NZ_CP033898_1_1733882_1732407 or NZ_CP033898_1_1740714_1742144. KEGG R04506; MetaNetX MNXR108934.
- NAD + 3,4-Dihydroxyphenylethyleneglycol ⇌ H+ + NADH + 3,4-Dihydroxymandelaldehyde in the cytosol. 3,4-Dihydroxyphenylethyleneglycol:NAD+ oxidoreductase (EC 1.1.1.1), no gene assigned. KEGG R04880; MetaNetX MNXR94833.
- H2O + NAD + 3,4-Dihydroxymandelaldehyde ⇌ 2 H+ + NADH + Dihydroxymandelic acid in the cytosol. 3,4-Dihydroxymandelaldehyde:NAD+ oxidoreductase (EC 1.2.1.5), encoded by NZ_CP033898_1_149869_148412 or NZ_CP033898_1_1668525_1667101 or NZ_CP033898_1_1733882_1732407 or NZ_CP033898_1_1740714_1742144. KEGG R04882; MetaNetX MNXR109188.
- H2O + NAD + 3-Methoxy-4-hydroxyphenylglycolaldehyde ⇌ 2 H+ + NADH + Vanillylmandelic acid in the cytosol. 3-Methoxy-4-hydroxyphenylglycolaldehyde:NAD+ oxidoreductase (EC 1.2.1.5), encoded by NZ_CP033898_1_149869_148412 or NZ_CP033898_1_1668525_1667101 or NZ_CP033898_1_1733882_1732407 or NZ_CP033898_1_1740714_1742144. KEGG R04891; MetaNetX MNXR109196.
- H2O + NAD + 5-Hydroxyindoleacetaldehyde ⇌ 2 H+ + NADH + 5-Hydroxyindoleacetate in the cytosol. 5-Hydroxyindoleacetaldehyde:NAD+ oxidoreductase (EC 1.2.1.3, 1.1.1.70), encoded by NZ_CP033898_1_149869_148412 or NZ_CP033898_1_1668525_1667101 or NZ_CP033898_1_1733882_1732407 or NZ_CP033898_1_1740714_1742144. KEGG R04903; MetaNetX MNXR109205.
- H2O + NAD + N4-Acetylaminobutanal ⇌ 2 H+ + NADH + 4-Acetamidobutanoate in the cytosol. N4-Acetylaminobutanal:NAD+ oxidoreductase (EC 1.2.1.3, 1.1.1.70), encoded by NZ_CP033898_1_149869_148412 or NZ_CP033898_1_1668525_1667101 or NZ_CP033898_1_1733882_1732407 or NZ_CP033898_1_1740714_1742144. KEGG R05050; MetaNetX MNXR101805.
- H2O + NAD + 2-Chloroethanal ⇌ 2 H+ + NADH + Chloroacetic acid in the cytosol. Chloroacetaldehyde:NAD+ oxidoreductase (EC 1.2.1.3, 1.1.1.70), encoded by NZ_CP033898_1_149869_148412 or NZ_CP033898_1_1668525_1667101 or NZ_CP033898_1_1733882_1732407 or NZ_CP033898_1_1740714_1742144. KEGG R05286; MetaNetX MNXR109457.
- NAD + Isoamyl alcohol ⇌ H+ + NADH + 3-Methylbutanal in the cytosol. 3-Methylbutanol:NAD(P) oxidoreductase (EC 1.1.1.1), no gene assigned. MetaNetX MNXR95720.
- H2O + NAD + Perillaldehyde ⇌ 2 H+ + NADH + Perillic acid in the cytosol. Aldehyde:NAD+ oxidoreductase (EC 1.2.1.3, 1.1.1.70), encoded by NZ_CP033898_1_149869_148412 or NZ_CP033898_1_1668525_1667101 or NZ_CP033898_1_1733882_1732407 or NZ_CP033898_1_1740714_1742144. KEGG R06366; MetaNetX MNXR110183.
- NAD + 1-Naphthalenemethanol ⇌ H+ + NADH + 1-Naphthaldehyde in the cytosol. 1-hydroxymethylnaphthalene:NAD+ oxidoreductase (EC 1.1.1.1), no gene assigned. KEGG R06917; MetaNetX MNXR110642.
- NAD + (2-Naphthyl)methanol ⇌ H+ + NADH + 2-Naphthaldehyde in the cytosol. (2-naphthyl)methanol:NAD+ oxidoreductase (EC 1.1.1.1), no gene assigned. KEGG R06927; MetaNetX MNXR110652.
- H+ + NADH + Chloral hydrate → H2O + NAD + Trichloroethanol in the cytosol. Trichloroethanol:NAD+ oxidoreductase (EC 1.1.1.1), no gene assigned. KEGG R07105; MetaNetX MNXR110813.
- H2O + NAD + octanal ⇌ 2 H+ + NADH + octanoate in the cytosol. 1-octanal dehydrogenase (NAD+) (EC 1.2.1.3, 1.1.1.70), encoded by NZ_CP033898_1_149869_148412 or NZ_CP033898_1_1668525_1667101 or NZ_CP033898_1_1733882_1732407 or NZ_CP033898_1_1740714_1742144. MetaNetX MNXR95760.
- H2O + NAD + 1-Octanal ⇌ 2 H+ + NADH + octanoate in the cytosol. fatty aldehyde dehydrogenase (EC 1.2.1.3, 1.1.1.70), encoded by NZ_CP033898_1_149869_148412 or NZ_CP033898_1_1668525_1667101 or NZ_CP033898_1_1733882_1732407 or NZ_CP033898_1_1740714_1742144.
- H+ + NADH + Aldophosphamide ⇌ NAD + Alcophosphamide in the cytosol. alcophosphamide:NAD+ oxidoreductase (EC 1.1.1.1), no gene assigned. KEGG R08281; MetaNetX MNXR111836.
- NAD + 2-Phenyl-1,3-propanediol monocarbamate ⇌ H+ + NADH + 3-Carbamoyl-2-phenylpropionaldehyde in the cytosol. 2-phenyl-1,3-propanediol monocarbamate:NAD+ oxidoreductase (EC 1.1.1.1), no gene assigned. KEGG R08306; MetaNetX MNXR111858.
- NAD + 4-Hydroxy-5-phenyltetrahydro-1,3-oxazin-2-one ⇌ H+ + NADH + 5-Phenyl-1,3-oxazinane-2,4-dione in the cytosol. 4-hydroxy-5-phenyltetrahydro-1,3-oxazin-2-one:NAD+ oxidoreductase (EC 1.1.1.1), no gene assigned. KEGG R08310; MetaNetX MNXR111862.
- NAD + trans-3-Chloro-2-propene-1-ol ⇌ H+ + NADH + 3-Chloroallyl aldehyde in the cytosol. trans-3-Chloro-2-propene-1-ol:NAD+ oxidoreductase (EC 1.1.1.1), no gene assigned. KEGG R05233; MetaNetX MNXR109409.
- NAD + cis-3-Chloro-2-propene-1-ol ⇌ H+ + NADH + cis-3-Chloroallyl aldehyde in the cytosol. cis-3-Chloro-2-propene-1-ol:NAD+ oxidoreductase (EC 1.1.1.1), no gene assigned. KEGG R05234; MetaNetX MNXR109410.
- H2O + NAD + 3-Butyn-1-al ⇌ 2 H+ + NADH + 3-Butynoate in the cytosol. 3-Butyn-1-al:NAD+ oxidoreductase (EC 1.2.1.3, 1.1.1.70), encoded by NZ_CP033898_1_149869_148412 or NZ_CP033898_1_1668525_1667101 or NZ_CP033898_1_1733882_1732407 or NZ_CP033898_1_1740714_1742144.

Genes: NZ_CP033898_1_149869_148412, NZ_CP033898_1_1668525_1667101, NZ_CP033898_1_1733882_1732407, NZ_CP033898_1_1740714_1742144, NZ_CP033898_1_1696358_1695549, NZ_CP033898_1_7970_8752, NZ_CP033898_1_149884_148424, NZ_CP033898_1_1733825_1732392, NZ_CP033898_1_1740723_1742165, NZ_CP033898_1_1740702_1742135

Subsystem: ethanol degradation II